# Redox homeostasis > thiol-based redox regulation > thioredoxin reductase activities > NADPH-dependent thioredoxin reductase

Organism: Chlamydomonas reinhardtii
Source: MapMan bin assignment (PLAZA 5.0)

Genes assigned to this bin (3):
- CHLRE_01g054150v5 (uncharacterized protein)
- CHLRE_02g098850v5 (uncharacterized protein)
- CHLRE_07g355600v5 (uncharacterized protein)

Identifier: 10.4.1.1
Parent bin: Redox homeostasis > thiol-based redox regulation > thioredoxin reductase activities
